AMP biosynthesis via de novo pathway in Haloferax mediterranei ATCC 33500

Class: Purine metabolism. Proteins placed by automatic annotation (unreviewed entries).

Sub-pathway: AMP from IMP
Step 1 of 2: adenylosuccinate synthase (EC 6.3.4.4). Genes: purA (C439_04790, I3R3P6)
  IMP + L-aspartate + GTP = N(6)-(1,2-dicarboxyethyl)-AMP + GDP + phosphate + 2 H(+) [RHEA:15753]
Step 2 of 2: adenylosuccinate lyase (EC 4.3.2.2). Genes: C439_05030 (I3R3J8)
  N(6)-(1,2-dicarboxyethyl)-AMP = fumarate + AMP [RHEA:16853]
  (2S)-2-[5-amino-1-(5-phospho-beta-D-ribosyl)imidazole-4-carboxamido]succinate = 5-amino-1-(5-phospho-beta-D-ribosyl)imidazole-4-carboxamide + fumarate [RHEA:23920]
